A KEGG organism pathway
Organism: Acinetobacter seifertii (Prokaryotes > Bacteria > other Gammaproteobacteria > Acinetobacter)
The steps and any description are KEGG's general ones. This genome's genes are matched to them by orthology.

## Reactions
  1-Hydroxymethylnaphthalene => 1-Naphthaldehyde. 1-Hydroxymethylnaphthalene + NAD+ <=> 1-Naphthaldehyde + NADH + H+ (R06917, EC 1.1.1.1). Catalysed by alcohol dehydrogenase: I8T81_03960, I8T81_07540, I8T81_08585, I8T81_09270; S-(hydroxymethyl)glutathione dehydrogenase / alcohol dehydrogenase: I8T81_09725; alcohol dehydrogenase: I8T81_07240.
  (2-Naphthyl)methanol => 2-Naphthaldehyde. (2-Naphthyl)methanol + NAD+ <=> 2-Naphthaldehyde + NADH + H+ (R06927, EC 1.1.1.1). Catalysed by alcohol dehydrogenase: I8T81_03960, I8T81_07540, I8T81_08585, I8T81_09270; S-(hydroxymethyl)glutathione dehydrogenase / alcohol dehydrogenase: I8T81_09725; alcohol dehydrogenase: I8T81_07240.

This pathway is Naphthalene degradation - Acinetobacter seifertii.
KEGG pathway asei00626
Class: Metabolism > Xenobiotics biodegradation and metabolism
